Galactose metabolism - Bubalus bubalis (water buffalo)
KEGG pathway bbub00052
Organism: Bubalus bubalis (water buffalo) (Eukaryotes > Animals > Mammals > Artiodactyla)
Derived from the reference map by orthology, which does not show that the pathway is active here.
Class: Metabolism > Carbohydrate metabolism

[Galactose degradation, Leloir pathway, galactose => alpha-D-glucose-1P (module M00632, complete in this genome)]
(1) D-Galactose <=> alpha-D-Galactose (R10619, EC 5.1.3.3). Catalysed by aldose 1-epimerase: GALM (102416508).
(2) alpha-D-Galactose => alpha-D-Galactose 1-phosphate. ATP + alpha-D-Galactose <=> ADP + alpha-D-Galactose 1-phosphate (R01092, EC 2.7.1.6). Catalysed by galactokinase: GALK1 (102399384).
(3) alpha-D-Galactose 1-phosphate + UDP-glucose <=> UDP-alpha-D-galactose + D-Glucose 1-phosphate. UDP-glucose + alpha-D-Galactose 1-phosphate <=> D-Glucose 1-phosphate + UDP-alpha-D-galactose (R00955, EC 2.7.7.12). Catalysed by UDPglucose--hexose-1-phosphate uridylyltransferase: GALT (102394368).
(4) UDP-alpha-D-galactose <=> UDP-glucose. UDP-glucose <=> UDP-alpha-D-galactose (R00291, EC 5.1.3.2). Catalysed by UDP-glucose 4-epimerase: GALE (102394539).

[Further reactions]
* D-Galactose <=> Galactitol. D-Galactose + NADH + H+ <=> Galactitol + NAD+ (R01093, EC 1.1.1.21). Catalysed by aldehyde reductase: AKR1B1 (102392991), 102402798.
* D-Tagatose 6-phosphate <=> D-Tagatose 1,6-bisphosphate. D-Tagatose 6-phosphate + ATP <=> D-Tagatose 1,6-bisphosphate + ADP (R03236, EC 2.7.1.11). Catalysed by 6-phosphofructokinase 1: PFKM (102394383), PFKP (102400527), PFKL (102410841).
* D-Tagatose 6-phosphate <=> D-Tagatose 1,6-bisphosphate. CTP + D-Tagatose 6-phosphate <=> CDP + D-Tagatose 1,6-bisphosphate (R03237, EC 2.7.1.11). Catalysed by 6-phosphofructokinase 1: PFKM, PFKP, PFKL.
* D-Tagatose 6-phosphate <=> D-Tagatose 1,6-bisphosphate. UTP + D-Tagatose 6-phosphate <=> UDP + D-Tagatose 1,6-bisphosphate (R03238, EC 2.7.1.11). Catalysed by 6-phosphofructokinase 1: PFKM, PFKP, PFKL.
* D-Tagatose 6-phosphate <=> D-Tagatose 1,6-bisphosphate. ITP + D-Tagatose 6-phosphate <=> IDP + D-Tagatose 1,6-bisphosphate (R03239, EC 2.7.1.11). Catalysed by 6-phosphofructokinase 1: PFKM, PFKP, PFKL.
* D-Galactose <=> Galactitol. D-Galactose + NADPH + H+ <=> Galactitol + NADP+ (R01095, EC 1.1.1.21). Catalysed by aldehyde reductase: AKR1B1, 102402798.
* UDP-alpha-D-galactose => Lactose. UDP-alpha-D-galactose + D-Glucose <=> UDP + Lactose (R00503, EC 2.4.1.22). Catalysed by alpha-lactalbumin: LALBA (102410146); beta-1,4-galactosyltransferase 1: B4GALT1 (102389487); beta-1,4-galactosyltransferase 2: B4GALT2 (102408682).
* Lactose => alpha-D-Glucose + D-Galactose. Lactose + H2O <=> alpha-D-Glucose + D-Galactose (R01678, EC 3.2.1.108, 3.2.1.23). Catalysed by lactase-phlorizin hydrolase: LCT (102410227); beta-galactosidase: GLB1 (102415995).
* alpha-D-Glucose <=> alpha-D-Glucose 6-phosphate. ATP + alpha-D-Glucose <=> ADP + alpha-D-Glucose 6-phosphate (R01786, EC 2.7.1.1, 2.7.1.2). Catalysed by hexokinase: HK1 (102406489), HKDC1 (102407034), HK3 (102408948), HK2 (102414046); glucokinase: GCK (102398970).
* alpha-D-Glucose 6-phosphate <=> alpha-D-Glucose. alpha-D-Glucose 6-phosphate + H2O <=> alpha-D-Glucose + Orthophosphate (R01788, EC 3.1.3.9). Catalysed by glucose-6-phosphatase: G6PC1 (102401712), G6PC3 (102408431), G6PC2 (123464756).
* alpha-D-Galactosyl-(1->3)-1D-myo-inositol <=> D-Galactose + myo-Inositol. alpha-D-Galactosyl-(1->3)-1D-myo-inositol + H2O <=> myo-Inositol + D-Galactose (R01194, EC 3.2.1.22). Catalysed by alpha-galactosidase: GLA (102398241).
* Raffinose => Sucrose. Raffinose + H2O <=> D-Galactose + Sucrose (R01103, EC 3.2.1.22). Catalysed by alpha-galactosidase: GLA.
* Sucrose => D-Glucose + D-Fructose. Sucrose + H2O <=> D-Fructose + D-Glucose (R00801, EC 3.2.1.10, 3.2.1.20, 3.2.1.48). Catalysed by sucrase-isomaltase: SI (102403856); maltase-glucoamylase: MGAM (102404728), 102411245; lysosomal alpha-glucosidase: GAA (102407679); neutral alpha-glucosidase C: GANC (102395886).
* Melibiose => D-Galactose + D-Glucose. Melibiose + H2O <=> D-Galactose + D-Glucose (R01101, EC 3.2.1.22). Catalysed by alpha-galactosidase: GLA.
* Stachyose => D-Galactose + Raffinose. Stachyose + H2O <=> Raffinose + D-Galactose (R03634, EC 3.2.1.22). Catalysed by alpha-galactosidase: GLA.
* D-Gal alpha 1->6D-Gal alpha 1->6D-Glucose => Melibiose + D-Galactose. D-Gal alpha 1->6D-Gal alpha 1->6D-Glucose + H2O <=> D-Galactose + Melibiose (R05549, EC 3.2.1.22). Catalysed by alpha-galactosidase: GLA.
* D-Glucose 1-phosphate <=> UDP-glucose. UTP + D-Glucose 1-phosphate <=> Diphosphate + UDP-glucose (R00289, EC 2.7.7.9). Catalysed by UTP--glucose-1-phosphate uridylyltransferase: UGP2 (102394592).
* D-Glucose 1-phosphate <=> alpha-D-Glucose 6-phosphate (R00959, EC 5.4.2.2). Catalysed by phosphoglucomutase: PGM1 (102413957); phosphoglucomutase / phosphopentomutase: PGM2 (102413677).
* 3-beta-D-Galactosyl-sn-glycerol <=> Glycerol + D-Galactose. 3-beta-D-Galactosyl-sn-glycerol + H2O <=> D-Galactose + Glycerol (R01104, EC 3.2.1.22). Catalysed by alpha-galactosidase: GLA.
* Epimelibiose <=> D-Mannose + D-Galactose. Epimelibiose + H2O <=> D-Mannose + D-Galactose (R01329, EC 3.2.1.22). Catalysed by alpha-galactosidase: GLA.
* Melibiitol <=> D-Sorbitol + D-Galactose. Melibiitol + H2O <=> D-Sorbitol + D-Galactose (R02926, EC 3.2.1.22). Catalysed by alpha-galactosidase: GLA.

[Modules complete in this genome]
* Galactose degradation, Leloir pathway, galactose => alpha-D-glucose-1P (M00632)
* UDP-Gal biosynthesis, Gal => UDP-Gal (M00554)
